Ndufs2
Organism: Mus musculus (translated from human by orthology)
Evidence: text mining, prediction, high-throughput screens or automatic expansion of pathway diagrams; not curated as such by hand
Identifier: Q91WD5
Protein name: NADH dehydrogenase [ubiquinone] iron-sulfur protein 2, mitochondrial

Text-mined or predicted regulation:
1. Transcription factors without a cited paper, each regulates transcription of Ndufs2: Arid2, Irf9, Zbtb11 [ReMap, DoRothEA confidence D]; Ctcf, Ets1, Foxa1, Gata2, Hnf4a, Stat1, Tfap2c, Vdr [PAZAR, DoRothEA confidence D]; Yy1 [ENCODE-proximal]